L-arginine biosynthesis in Cyclobacterium qasimii

Class: Amino-acid biosynthesis. Proteins placed by automatic annotation (unreviewed entries).

Sub-pathway: N(2)-acetyl-L-ornithine from L-glutamate
Step 1 of 4: amino-acid N-acetyltransferase (EC 2.3.1.1); glutamate N-acetyltransferase (EC 2.3.1.35). Genes: argJ (CQA01_03100, A0A512C6D5)
  L-glutamate + acetyl-CoA = N-acetyl-L-glutamate + CoA + H(+) [RHEA:24292]
  N(2)-acetyl-L-ornithine + L-glutamate = N-acetyl-L-glutamate + L-ornithine [RHEA:15349]
Step 2 of 4: acetylglutamate kinase (EC 2.7.2.8). Genes: argB (CQA01_03070, A0A512C6D4), argB (CQA01_08460, A0A512C7W3)
  N-acetyl-L-glutamate + ATP = N-acetyl-L-glutamyl 5-phosphate + ADP [RHEA:14629]
Step 3 of 4: N-acetyl-gamma-glutamyl-phosphate reductase (EC 1.2.1.38). Genes: argC_1 (CQA01_03090, A0A512C6D6), argC_2 (CQA01_08430, A0A512C7X7)
  N-acetyl-L-glutamate 5-semialdehyde + phosphate + NADP(+) = N-acetyl-L-glutamyl 5-phosphate + NADPH + H(+) [RHEA:21588]
Step 4 of 4: acetylornithine transaminase (EC 2.6.1.11). Genes: argD (CQA01_03080, A0A512C6D2)
  N(2)-acetyl-L-ornithine + 2-oxoglutarate = N-acetyl-L-glutamate 5-semialdehyde + L-glutamate [RHEA:18049]

Sub-pathway: carbamoyl phosphate from bicarbonate
Step 1 of 1: carbamoyl-phosphate synthase (glutamine-hydrolyzing) (EC 6.3.5.5). Genes: carA (CQA01_32070, A0A512CEQ4)
  hydrogencarbonate + L-glutamine + 2 ATP + H2O = carbamoyl phosphate + L-glutamate + 2 ADP + phosphate + 2 H(+) [RHEA:18633]
  L-glutamine + H2O = L-glutamate + NH4(+) [RHEA:15889]

Sub-pathway: L-arginine from L-ornithine and carbamoyl phosphate
Step 3 of 3: argininosuccinate lyase (EC 4.3.2.1). Genes: argH (CQA01_08480, A0A512C7X1)
  2-(N(omega)-L-arginino)succinate = fumarate + L-arginine [RHEA:24020]

Not placed at a step:
Member: N-succinylornithine carbamoyltransferase (EC 2.1.3.11). Genes: argF' (CQA01_08450, A0A512C7Y2)
  N(2)-succinyl-L-ornithine + carbamoyl phosphate = N(2)-succinyl-L-citrulline + phosphate + H(+) [RHEA:25884]
Other members. Genes: CQA01_08420 (A0A512C7V7)
